Biotin Metabolism in Aspergillus oryzae
Subsystem of pAo_NRRL_3488 (panAsp-GEM), a genome-scale metabolic model of Aspergillus oryzae. It holds 8 reactions and 6 genes.

reaction | equation | compartment | EC | gene rule | PMID
6-carboxyhexanoate-CoA ligase | pimelate + ATP + coenzyme A => AMP + pimeloyl-CoA + diphosphate | cytoplasm | 6.2.1.14 | - | -
8-amino-7-oxononanoate synthase | L-alanine + pimeloyl-CoA => 8-amino-7-oxononanoate + CO2 + coenzyme A | cytoplasm | 2.3.1.47 | cluster_9617 or cluster_9896 | -
Adenosylmethionine-8-amino-7-oxononanoate transaminase | 8-amino-7-oxononanoate + S-adenosyl-L-methionine => 7,8-diaminononanoate + S-adenosyl-4-methylthio-2-oxobutanoate | cytoplasm | 2.6.1.62 | cluster_7950 | -
Dethiobiotin synthase | ATP + CO2 + 7,8-diaminononanoate => ADP + dethiobiotin + phosphate | cytoplasm | 6.3.3.3 | cluster_3439 | -
Biotin synthase | dethiobiotin + sulfur + 2 S-adenosyl-L-methionine + 2 hydrogen => biotin + 2 deoxyadenosine + 2 L-methionine | cytoplasm | 2.8.1.6 | cluster_999 | -
Biotin holocarboxylase synthetase/biotin-protein ligase | ATP + biotin => biotinyl-5'-AMP + diphosphate | cytoplasm | 6.3.4.9, 6.3.4.10, 6.3.4.11, 6.3.4.15 | cluster_4516 | -
Biotin holocarboxylase synthetase/biotin-protein ligase | biotinyl-5'-AMP + apo-[carboxylase] => AMP + holo-[carboxylase] | cytoplasm | 6.3.4.9, 6.3.4.10, 6.3.4.11, 6.3.4.15 | cluster_4516 | -
Adenosylmethionine-8-amino-7-oxononanoate transaminase | 8-amino-7-oxononanoate + S-adenosyl-L-methionine => 7,8-diaminononanoate + S-adenosyl-4-methylthio-2-oxobutanoate | mitochondrion | 2.6.1.62 | cluster_7950 | -

Genes: cluster_9617, cluster_9896, cluster_7950, cluster_3439, cluster_999, cluster_4516